UDP-alpha-D-galactose biosynthesis in Paragemmobacter aquarius
Subsystem of Gemmobacter-aquarius (paromita98/RECONSTRUCTION-OF-GENOME-SCALE-METABOLIC-MODEL), a genome-scale metabolic model of Paragemmobacter aquarius. It holds 3 reactions and 1 gene.

1. UDPglucose 4-epimerase, EC 5.1.3.2
   UDP-glucose ⇌ UDP-galactose  (cytosol)
   Genes: NZ_CP028918_1_704330_705280
   MetaNetX MNXR105057

2. UDP-N-acetyl-D-glucosamine 4-epimerase, EC 5.1.3.2
   UDP-N-acetylglucosamine ⇌ UDP-N-acetyl-D-galactosamine  (cytosol)
   Genes: NZ_CP028918_1_704330_705280
   KEGG R00418; MetaNetX MNXR105027

3. dTDPglucose 4-epimerase, EC 5.1.3.2
   dTDPglucose ⇌ dTDP-galactose  (cytosol)
   Genes: NZ_CP028918_1_704330_705280
   KEGG R02984; MetaNetX MNXR107867